Organism: Oceanites oceanicus. Proteins placed by automatic annotation (unreviewed entries).

Sub-pathway: D-glucuronate from myo-inositol
Step 1 of 1: inositol oxygenase (EC 1.13.99.1). Genes: Miox (OCEOCE_R11819, A0A7K8UMH6)
  myo-inositol + O2 = D-glucuronate + H2O + H(+) [RHEA:23696]

Pathway: myo-inositol degradation into D-glucuronate (polyol metabolism) in Oceanites oceanicus.
